EMBL GEMs Lysinibacillus odysseyi 34hs 1 NBRC 100172: Methylglyoxal Metabolism
Organism: Lysinibacillus odysseyi 34hs 1 NBRC 100172
4 reactions and 7 genes.
The model file names no subsystems; reactions are grouped by the subsystem or pathway that their identifiers have in BiGG, VMH, KEGG or MetaCyc, so a group may be only a fragment of its pathway.

1. Methylglyoxal synthase, EC 4.2.3.3
   Dihydroxyacetone phosphate → Methylglyoxal + Phosphate  (cytosol)
   Genes: WP_036151656.1 or WP_036154511.1 (can also be spontaneous)

2. Aldose reductase (methylglyoxal), EC 1.1.1.-
   H+ + Methylglyoxal + NADPH → Acetol + NADP+  (cytosol)
   Genes: WP_052125010.1

3. Lactoylglutathione lyase, EC 4.4.1.5
   Reduced glutathione + Methylglyoxal → (R)-S-Lactoylglutathione  (cytosol)
   Genes: WP_036159162.1

4. Hydroxyacylglutathione hydrolase, EC 3.1.2.6
   H2O + (R)-S-Lactoylglutathione → Reduced glutathione + H+ + D-Lactate  (cytosol)
   Genes: WP_036153852.1 or WP_036154756.1 or WP_036158057.1

Genes: WP_052125010.1, WP_036153852.1, WP_036154756.1, WP_036158057.1, WP_036159162.1, WP_036151656.1, WP_036154511.1